NAD(+) biosynthesis in Desulfotomaculum copahuensis

Class: Cofactor biosynthesis. Proteins placed by automatic annotation (unreviewed entries).

Sub-pathway: iminoaspartate from L-aspartate (oxidase route)
Step 1 of 1: L-aspartate oxidase (EC 1.4.3.16). Genes: A6M21_13295 (A0A1B7LCP2)
  L-aspartate + O2 = iminosuccinate + H2O2 [RHEA:25876]

Sub-pathway: quinolinate from iminoaspartate
Step 1 of 1: quinolinate synthase (EC 2.5.1.72). Genes: nadA (A6M21_13290, A0A1B7LCQ8)
  iminosuccinate + dihydroxyacetone phosphate = quinolinate + phosphate + 2 H2O + H(+) [RHEA:25888]

Sub-pathway: nicotinate D-ribonucleotide from quinolinate
Step 1 of 1: nicotinate-nucleotide diphosphorylase (carboxylating) (EC 2.4.2.19). Genes: A6M21_13300 (A0A1B7LCT8)
  nicotinate beta-D-ribonucleotide + CO2 + diphosphate = quinolinate + 5-phospho-alpha-D-ribose 1-diphosphate + 2 H(+) [RHEA:12733]

Sub-pathway: deamido-NAD(+) from nicotinate D-ribonucleotide
Step 1 of 1: nicotinate-nucleotide adenylyltransferase (EC 2.7.7.18). Genes: nadD (A6M21_05550, A0A1B7LHB7)
  nicotinate beta-D-ribonucleotide + ATP + H(+) = deamido-NAD(+) + diphosphate [RHEA:22860]

Sub-pathway: NAD(+) from deamido-NAD(+) (ammonia route)
Step 1 of 1: NAD(+) synthase (EC 6.3.1.5). Genes: nadE (A6M21_04320, A0A1B7LHZ0)
  deamido-NAD(+) + NH4(+) + ATP = AMP + diphosphate + NAD(+) + H(+) [RHEA:21188]
